Organism: Setaria italica
Source: MapMan bin assignment (PLAZA 5.0)

Photoreceptor (1):
Seita.5G132900

MapMan bin: External stimuli response > light > UV-A/blue light > PLP-mediated photoperception
Identifier: 26.1.2.4
Parent bin: External stimuli response > light > UV-A/blue light
Child terms with annotated genes: External stimuli response > light > UV-A/blue light > PLP-mediated photoperception > photoreceptor (PLP) (1)
